MapMan bin: Lipid metabolism > sphingolipid biosynthesis > sphingoid long-chain base kinase
Species: Brassica napus
Database: MapMan bin assignment (PLAZA 5.0)
Identifier: 5.4.8
Parent bin: Lipid metabolism > sphingolipid biosynthesis

Genes assigned to this bin (4):
A02p40960, A06p34440, C02p60850, C07p44100
